Exopolysaccharide biosynthesis - Faecalibaculum rodentium
KEGG pathway fro00543
Organism: Faecalibaculum rodentium (Prokaryotes > Bacteria > other Bacillota > Faecalibaculum)
Derived from the reference map by orthology, which does not show that the pathway is active here.
Class: Metabolism > Glycan biosynthesis and metabolism

Genes
  AALO17_27150: phospho-N-acetylmuramoyl-pentapeptide-transferase [K02851; EC 2.7.8.33, 2.7.8.35]
  AALO17_20650: hypothetical protein [K19294]
  AALO17_12670: serine acetyltransferase [K00640; EC 2.3.1.30]
  AALO17_15640: serine O-acetyltransferase [K00640; EC 2.3.1.30]
